AMP biosynthesis via de novo pathway in Heliomicrobium gestii

Class: Purine metabolism. Proteins placed by automatic annotation (unreviewed entries).

Sub-pathway: AMP from IMP
Step 1 of 2: adenylosuccinate synthase (EC 6.3.4.4). Genes: purA (GTO89_14290, A0A845LFM0)
  IMP + L-aspartate + GTP = N(6)-(1,2-dicarboxyethyl)-AMP + GDP + phosphate + 2 H(+) [RHEA:15753]
Step 2 of 2: adenylosuccinate lyase (EC 4.3.2.2). Genes: GTO89_11695 (A0A845LH08)
  (2S)-2-[5-amino-1-(5-phospho-beta-D-ribosyl)imidazole-4-carboxamido]succinate = 5-amino-1-(5-phospho-beta-D-ribosyl)imidazole-4-carboxamide + fumarate [RHEA:23920]
  N(6)-(1,2-dicarboxyethyl)-AMP = fumarate + AMP [RHEA:16853]
